One subsystem of Roseitalea-porphyridii (paromita98/RECONSTRUCTION-OF-GENOME-SCALE-METABOLIC-MODEL), a genome-scale metabolic model of Roseitalea porphyridii: 10 reactions.

- ATP + L-Glutamate + 10-Formyltetrahydrofolate -> Phosphate + H+ + ADP + 10-Formyl-THF-L-glutamate in the cytosol. 10-Formyltetrahydrofolate:L-glutamate ligase (ADP-forming) (EC 6.3.2.12), no gene assigned.
- ABEE + 6-hydroxymethyl dihydropterin -> H2O + Dihydropteroate in the cytosol. 2-amino-4-hydroxy-6-hydroxymethyl-7,8-dihydropteridine:4-aminobenzoate 2-amino-4-hydroxydihydropteridine-6-methenyltransferase (EC 2.5.1.15), no gene assigned.
- ATP + L-Glutamate + Dihydropteroate -> Phosphate + H+ + ADP + Dihydrofolate in the cytosol. 7,8-dihydropteroate:L-glutamate ligase (ADP-forming) (EC 6.3.2.12), no gene assigned.
- NAD + Tetrahydrofolate <-> H+ + NADH + Dihydrofolate in the cytosol. 5,6,7,8-Tetrahydrofolate:NAD+ oxidoreductase (EC 1.5.1.3, 1.5.1.4), no gene assigned.
- NADP + Tetrahydrofolate <-> H+ + NADPH + Dihydrofolate in the cytosol. 5,6,7,8-Tetrahydrofolate:NADP+ oxidoreductase (EC 1.5.1.3, 1.5.1.4), no gene assigned.
- NAD + Dihydrofolate <-> H+ + NADH + Folate in the cytosol. Dihydrofolate:NAD+ oxidoreductase (EC 1.5.1.3, 1.5.1.4), no gene assigned.
- H+ + NADPH + Folate -> NADP + Dihydrofolate in the cytosol. Dihydrofolate:NADP+ oxidoreductase (EC 1.5.1.3, 1.5.1.4), no gene assigned.
- 2 H+ + 2 NADPH + Folate -> 2 NADP + Tetrahydrofolate in the cytosol. 5,6,7,8-tetrahydrofolate:NADP+ oxidoreductase (EC 1.5.1.3, 1.5.1.4), no gene assigned.
- 2 H+ + 2 NADH + Folate -> 2 NAD + Tetrahydrofolate in the cytosol. 5,6,7,8-Tetrahydrofolate:NAD+ oxidoreductase (EC 1.5.1.3, 1.5.1.4), no gene assigned.
- ABEE + 2-Amino-4-hydroxy-6-hydroxymethyl-7-8-dihydropteridinediphosphate -> PPi + H+ + Dihydropteroate in the cytosol. 2-amino-4-hydroxy-6-hydroxymethyl-7,8-dihydropteridine-diphosphate:4-aminobenzoate 2-amino-4-hydroxydihydropteridine-6-methenyltransferase (EC 2.5.1.15), no gene assigned.

Subsystem: tetrahydrofolate biosynthesis